Gut microbiome atlas model msp_1908: Drug metabolism - other enzymes
Organism: unclassified Clostridioides (metagenomic species pangenome msp_1908)
5 reactions.
The model file names no subsystems; reactions are grouped by the subsystem or pathway that their identifiers have in BiGG, VMH, KEGG or MetaCyc, so a group may be only a fragment of its pathway.

reaction | equation | compartment | EC | gene rule | PMID
rxn11755: 5,6-dihydro-5-fluorouracil amidohydrolase | H2O + 5-Fluorodihydrouracil → H+ + 2-Fluoro-3-ureidopropionic acid | cytosol | 3.5.2.2 | - | -
rxn11760: ATP:5-fluorouridine 5'-phosphotransferase | ATP + 5-Fluorouridine ⇌ ADP + 5-Fluorouridine monophosphate | cytosol | 2.7.1.48 | - | -
rxn11761: ATP:5-fluorodeoxyuridine 5'-phosphotransferase | ATP + Floxuridine → ADP + 5-Fluorodeoxyuridine monophosphate | cytosol | 2.7.1.21 | - | -
rxn11768: 6-thioinosine 5'-monophosphate:NAD+ oxidoreductase | H2O + NAD + 6-Thioinosine 5'-monophosphate ⇌ NADH + H+ + 6-Thioxanthine 5'-monophosphate | cytosol | 1.1.1.205 | - | -
rxn11772: 6-thioxanthine 5'-monophosphate:L-glutamine amido-ligase | PPi + AMP + L-Glutamate + H+ + 6-Thioguanosine monophosphate → H2O + ATP + L-Glutamine + 6-Thioxanthine 5'-monophosphate | cytosol | 6.3.5.2 | - | -